Organism: Algibacter lectus. Proteins placed by automatic annotation (unreviewed entries).

Sub-pathway: N(2)-acetyl-L-ornithine from L-glutamate
Step 2 of 4: acetylglutamate kinase (EC 2.7.2.8). Genes: argB (DFQ06_2899, A0A4R8M7U8)
  N-acetyl-L-glutamate + ATP = N-acetyl-L-glutamyl 5-phosphate + ADP [RHEA:14629]
Step 3 of 4: N-acetyl-gamma-glutamyl-phosphate reductase (EC 1.2.1.38). Genes: argC (DFQ06_2905, A0A4R8MCQ7)
  N-acetyl-L-glutamate 5-semialdehyde + phosphate + NADP(+) = N-acetyl-L-glutamyl 5-phosphate + NADPH + H(+) [RHEA:21588]

Sub-pathway: carbamoyl phosphate from bicarbonate
Step 1 of 1: carbamoyl-phosphate synthase (glutamine-hydrolyzing) (EC 6.3.5.5). Genes: carA (DFQ06_3694, A0A090WX28)
  hydrogencarbonate + L-glutamine + 2 ATP + H2O = carbamoyl phosphate + L-glutamate + 2 ADP + phosphate + 2 H(+) [RHEA:18633]
  L-glutamine + H2O = L-glutamate + NH4(+) [RHEA:15889]

Sub-pathway: L-arginine from L-ornithine and carbamoyl phosphate
Step 3 of 3: argininosuccinate lyase (EC 4.3.2.1). Genes: DFQ06_2897 (A0A090VL68)
  2-(N(omega)-L-arginino)succinate = fumarate + L-arginine [RHEA:24020]

Not placed at a step:
Member: N-succinylornithine carbamoyltransferase (EC 2.1.3.11). Genes: argF' (DFQ06_2900, A0A4V3HGJ2)
  N(2)-succinyl-L-ornithine + carbamoyl phosphate = N(2)-succinyl-L-citrulline + phosphate + H(+) [RHEA:25884]
Other members. Genes: DFQ06_2906 (A0A090WMT5)

Pathway: L-arginine biosynthesis (amino-acid biosynthesis) in Algibacter lectus.
